# Pyrimidine metabolism - Dermabacter jinjuensis
KEGG pathway djj00240
Organism: Dermabacter jinjuensis (Prokaryotes > Bacteria > Actinomycetota > Dermabacter)
Derived from the reference map by orthology, which does not show that the pathway is active here.
Class: Metabolism > Nucleotide metabolism

[Pyrimidine deoxyribonucleotide biosynthesis, UDP => dTTP (module M00938, complete in this genome)]
(1) UDP => dUDP. dUDP + Thioredoxin disulfide + H2O <=> Thioredoxin + UDP (R02018, EC 1.17.4.1). Catalysed by ribonucleoside-diphosphate reductase alpha chain: COP05_02250, COP05_07750; ribonucleoside-diphosphate reductase beta chain: nrdF (COP05_02290), nrdF (COP05_07745).
(2) dUDP <=> dUTP. ATP + dUDP <=> ADP + dUTP (R02331, EC 2.7.4.6). Catalysed by nucleoside-diphosphate kinase: COP05_02655.
(3) dUTP => dUMP. dUTP + H2O <=> dUMP + Diphosphate (R02100, EC 3.6.1.23). Catalysed by dUTP diphosphatase: COP05_04980.
(4) dUMP => dTMP. 5,10-Methylenetetrahydrofolate + dUMP + NADPH + H+ <=> Tetrahydrofolate + dTMP + NADP+ (R06613, EC 2.1.1.148). Catalysed by thymidylate synthase (FAD): COP05_02910.
(5) dTMP => dTDP. ATP + dTMP <=> ADP + dTDP (R02094, EC 2.7.4.9). Catalysed by dTMP kinase: tmk (COP05_01620).
(6) dTDP <=> dTTP. ATP + dTDP <=> ADP + dTTP (R02093, EC 2.7.4.6). Catalysed by nucleoside-diphosphate kinase: COP05_02655.

[Deoxyribonucleotide biosynthesis, ADP/GDP/CDP/UDP => dATP/dGTP/dCTP/dUTP (module M00053, complete in this genome)]
(1) ADP => dADP. dADP + Thioredoxin disulfide + H2O <=> Thioredoxin + ADP (R02017, EC 1.17.4.1). Catalysed by ribonucleoside-diphosphate reductase alpha chain: COP05_02250, COP05_07750; ribonucleoside-diphosphate reductase beta chain: nrdF.
(2) dADP => dATP. ATP + dADP <=> ADP + dATP (R01137, EC 2.7.4.6). Catalysed by nucleoside-diphosphate kinase: COP05_02655.
(3) New starting compound: GDP => dGDP. dGDP + Thioredoxin disulfide + H2O <=> GDP + Thioredoxin (R02019, EC 1.17.4.1). Catalysed by ribonucleoside-diphosphate reductase alpha chain: COP05_02250, COP05_07750; ribonucleoside-diphosphate reductase beta chain: nrdF.
(4) dGDP => dGTP. ATP + dGDP <=> ADP + dGTP (R01857, EC 2.7.4.6). Catalysed by nucleoside-diphosphate kinase: COP05_02655.
(5) New starting compound: CDP => dCDP. dCDP + Thioredoxin disulfide + H2O <=> Thioredoxin + CDP (R02024, EC 1.17.4.1). Catalysed by ribonucleoside-diphosphate reductase alpha chain: COP05_02250, COP05_07750; ribonucleoside-diphosphate reductase beta chain: nrdF.
(6) dCDP <=> dCTP. ATP + dCDP <=> ADP + dCTP (R02326, EC 2.7.4.6). Catalysed by nucleoside-diphosphate kinase: COP05_02655.
(7) New starting compound: UDP => dUDP. Reaction R02018 (COP05_02250, COP05_07750, nrdF), as in step 1 of module M00938.
(8) dUDP <=> dUTP. Reaction R02331 (COP05_02655), as in step 2 of module M00938.

[Pyrimidine ribonucleotide biosynthesis, UMP => UDP/UTP,CDP/CTP (module M00052, partly present)]
(1) UMP <=> UDP. ATP + UMP <=> ADP + UDP (R00158, EC 2.7.4.22). Catalysed by uridylate kinase: COP05_02775.
(2) UDP <=> UTP. ATP + UDP <=> ADP + UTP (R00156, EC 2.7.4.6). Catalysed by nucleoside-diphosphate kinase: COP05_02655.
(3) UTP => CTP. Reaction R00571 or R00573. No gene is listed for this step.
(4) CTP <=> CDP. ATP + CDP <=> ADP + CTP (R00570, EC 2.7.4.6). Catalysed by nucleoside-diphosphate kinase: COP05_02655.

[Further reactions]
  Uracil => UMP. UMP + Diphosphate <=> Uracil + 5-Phospho-alpha-D-ribose 1-diphosphate (R00966, EC 2.4.2.9). Catalysed by uracil phosphoribosyltransferase: COP05_09975; pyrimidine operon attenuation protein / uracil phosphoribosyltransferase: COP05_05115.
  dUMP => dUDP. ATP + dUMP <=> ADP + dUDP (R02098, EC 2.7.4.9). Catalysed by dTMP kinase: tmk.
  Deoxyuridine => dUMP. ATP + Deoxyuridine <=> ADP + dUMP (R02099, EC 2.7.1.21). Catalysed by thymidine kinase: COP05_06040.
  Deoxyuridine <=> Uracil. Deoxyuridine + Orthophosphate <=> Uracil + 2-Deoxy-D-ribose 1-phosphate (R02484, EC 2.4.2.4). Catalysed by thymidine phosphorylase: COP05_03405.
  Thymidine => dTMP. ATP + Thymidine <=> ADP + dTMP (R01567, EC 2.7.1.21). Catalysed by thymidine kinase: COP05_06040.
  Thymidine <=> Thymine + 2-Deoxy-D-ribose 1-phosphate. Thymidine + Orthophosphate <=> Thymine + 2-Deoxy-D-ribose 1-phosphate (R01570, EC 2.4.2.4). Catalysed by thymidine phosphorylase: COP05_03405.
  dTTP => dTMP. dTTP + H2O <=> dTMP + Diphosphate (R11323, EC 3.6.1.-). Catalysed by nucleoside triphosphate pyrophosphatase: COP05_03435.
  UTP => UMP. UTP + H2O <=> UMP + Diphosphate (R00662, EC 3.6.1.-). Catalysed by nucleoside triphosphate pyrophosphatase: COP05_03435.
  UTP => dUTP. UTP + Formate <=> dUTP + CO2 + H2O (R11635, EC 1.1.98.6). Catalysed by ribonucleoside-triphosphate reductase (formate): COP05_08790.
  CTP => CMP. CTP + H2O <=> CMP + Diphosphate (R00515, EC 3.6.1.-). Catalysed by nucleoside triphosphate pyrophosphatase: COP05_03435.
  Cytosine => Uracil. Cytosine + H2O <=> Uracil + Ammonia (R00974, EC 3.5.4.1). Catalysed by cytosine/creatinine deaminase: COP05_00020, COP05_10835.
  2'-Deoxy-5-hydroxymethylcytidine-5'-diphosphate => 2'-Deoxy-5-hydroxymethylcytidine-5'-triphosphate. 2'-Deoxy-5-hydroxymethylcytidine-5'-diphosphate + ATP <=> 2'-Deoxy-5-hydroxymethylcytidine-5'-triphosphate + ADP (R00139, EC 2.7.4.6). Catalysed by nucleoside-diphosphate kinase: COP05_02655.
  Deoxycytidine => Deoxyuridine. Deoxycytidine + H2O <=> Deoxyuridine + Ammonia (R02485, EC 3.5.4.5). Catalysed by cytidine deaminase: COP05_03400.
  dCTP => dUTP. dCTP + H2O <=> dUTP + Ammonia (R02325, EC 3.5.4.13). Catalysed by dCTP deaminase: COP05_02100.
  Cytidine => Uridine. Cytidine + H2O <=> Uridine + Ammonia (R01878, EC 3.5.4.5). Catalysed by cytidine deaminase: COP05_03400.
  CTP => dCTP. CTP + Formate <=> dCTP + CO2 + H2O (R11636, EC 1.1.98.6). Catalysed by ribonucleoside-triphosphate reductase (formate): COP05_08790.
  5-Methylcytosine => Thymine. 5-Methylcytosine + H2O <=> Thymine + Ammonia (R01411, EC 3.5.4.1). Catalysed by cytosine/creatinine deaminase: COP05_00020, COP05_10835.
  2',3'-Cyclic UMP => 3'-UMP. 2',3'-Cyclic UMP + H2O <=> 3'-UMP (R03538, EC 3.1.4.16). Catalysed by 2',3'-cyclic-nucleotide 2'-phosphodiesterase / 3'-nucleotidase: COP05_00350.
  3'-UMP => Uridine. 3'-UMP + H2O <=> Uridine + Orthophosphate (R01877, EC 3.1.3.6). Catalysed by 2',3'-cyclic-nucleotide 2'-phosphodiesterase / 3'-nucleotidase: COP05_00350.
  2',3'-Cyclic CMP => 3'-CMP. 2',3'-Cyclic CMP + H2O <=> 3'-CMP (R03929, EC 3.1.4.16). Catalysed by 2',3'-cyclic-nucleotide 2'-phosphodiesterase / 3'-nucleotidase: COP05_00350.
  3'-CMP => Cytidine. 3'-CMP + H2O <=> Cytidine + Orthophosphate (R02370, EC 3.1.3.6). Catalysed by 2',3'-cyclic-nucleotide 2'-phosphodiesterase / 3'-nucleotidase: COP05_00350.

[Compounds on the reference map, across all species]
UDP; DNA; RNA; CMP; CTP; L-Glutamine; UTP; Urea; beta-Alanine; UMP; Uracil; CDP; 5-Phospho-alpha-D-ribose 1-diphosphate; Carbamoyl phosphate; Thymine; Thymidine; 3-Oxopropanoate; dCMP; Orotate; Uridine; (S)-Dihydroorotate; dTDP; dTMP; dUMP; Cytosine; Malonate; 5,6-Dihydrouracil; N-Carbamoyl-L-aspartate; dCTP; dTTP; dUTP; Cytidine; Deoxyuridine; 2-Deoxy-D-ribose 1-phosphate; dCDP; Barbiturate; Deoxycytidine; 3',5'-Cyclic CMP; 3-Hydroxypropanoate; Orotidine 5'-phosphate; Pseudouridine 5'-phosphate; (R)-3-Amino-2-methylpropanoate; dUDP; 3'-UMP; Carbamate; Pseudouridine; Methylmalonate; 2',3'-Cyclic CMP; 2',3'-Cyclic UMP; 5-Methylcytosine; 3-Ureidopropionate; 5-Hydroxymethyldeoxycytidylate; 5-Methylbarbiturate; 3'-CMP; P1,P4-Bis(5'-uridyl) tetraphosphate; 2'-Deoxy-5-hydroxymethylcytidine-5'-diphosphate; 2'-Deoxy-5-hydroxymethylcytidine-5'-triphosphate; 3-Oxo-3-ureidopropanoate; (Z)-3-Ureidoacrylate peracid; (Z)-3-Peroxyaminoacrylate; Aminoacrylate; Ureidoacrylate; 3-Oxo-3-ureidoisobutyrate; (R)-5,6-Dihydrothymine; (R)-3-Ureidoisobutyrate; 3',5'-Cyclic UMP

[Modules complete in this genome]
  Deoxyribonucleotide biosynthesis, ADP/GDP/CDP/UDP => dATP/dGTP/dCTP/dUTP (M00053)
  Pyrimidine deoxyribonucleotide biosynthesis, UDP => dTTP (M00938)

[Related pathways]
  Pentose phosphate pathway; Arginine biosynthesis; Alanine, aspartate and glutamate metabolism; Valine, leucine and isoleucine degradation; beta-Alanine metabolism
